Organism: Mycolicibacterium neoaurum VKM Ac-1815D. Proteins placed by automatic annotation (unreviewed entries).

Member: phosphatidylglycerol--prolipoprotein diacylglyceryl transferase (EC 2.5.1.145). Genes: lgt (D174_14000, V5XCU7)
  L-cysteinyl-[prolipoprotein] + a 1,2-diacyl-sn-glycero-3-phospho-(1'-sn-glycerol) = an S-1,2-diacyl-sn-glyceryl-L-cysteinyl-[prolipoprotein] + sn-glycerol 1-phosphate + H(+) [RHEA:56712]

Pathway: lipoprotein biosynthesis (diacylglyceryl transfer) (protein modification) in Mycolicibacterium neoaurum VKM Ac-1815D.
